Organism: Brassica rapa
Source: MapMan bin assignment (PLAZA 5.0)

Genes assigned to this bin (5):
BraA01t00253Z, BraA01t02497Z, BraA01t03571Z, BraA03t15471Z, BraA06t25665Z

MapMan bin: Nutrient uptake > metal homeostasis > iron > regulation > iron homeostasis regulator (POPEYE)
Identifier: 25.4.2.1.4
Parent bin: Nutrient uptake > metal homeostasis > iron > regulation
